Organism: Mus musculus (translated from human by orthology)

Regulation collected from pathway and interaction resources:
1. Signalling regulators without a cited paper, each activates [this gene product]: Cdk2, Nedd8, Psmb6, Ubb [Cui2007, Wang]; Elavl1 [Wang]
2. Signalling regulators without a cited paper, each inhibits [this gene product]: Snca [Wang]
3. Hif1a (Hypoxia-inducible factor 1-alpha) regulates transcription of [this gene product] [HTRIdb; PMID 19828020]
4. Binding partners, no direction known: Gh1 [IntAct, LMPID; PMID 25009770]; Hnrnpa1 [BioGRID, HINT, IntAct, LMPID, Lit-BM-17; PMID 31287951, 24720748, 25009770]; Psmc3 [HINT, HuRI, IntAct, SPIKE, Wang; PMID 19490896, 33961781, 35271311, 25416956, 31515488, 32296183, 16713569]; Psmc4 [HINT, Wang; PMID 33961781, 35271311]; Psmc5 [HINT, Wang; PMID 33961781, 35271311]; Psmc6 [HINT, HPRD, HuRI, IntAct, SPIKE, Wang; PMID 19490896, 33961781, 35271311, 16189514, 21516116, 25416956, 31515488, 32296183]; Psmd1 [HINT, Wang; PMID 33961781, 35271311]; Psmd12 [HINT, Wang; PMID 33961781, 35271311]; Psmd3 [HINT, Wang; PMID 33961781, 35271311]; Psmd6 [HINT, Wang; PMID 33961781, 35271311]; Skp2 [Cui2007, Wang]; Tcf3 [HPRD, LMPID; PMID 10567574, 25009770]

Target: Psmd9
Identifier: Q9CR00
Protein name: 26S proteasome non-ATPase regulatory subunit 9